UMP biosynthesis via salvage pathway in Streptomyces griseoaurantiacus

Class: Pyrimidine metabolism. Proteins placed by automatic annotation (unreviewed entries).

Sub-pathway: UMP from uracil
Step 1 of 1: uracil phosphoribosyltransferase (EC 2.4.2.9). Genes: upp (OHN36_16875, A0A1G7EUC3)
  UMP + diphosphate = 5-phospho-alpha-D-ribose 1-diphosphate + uracil [RHEA:13017]
